CDP-diacylglycerol biosynthesis in Spirosoma foliorum

Class: Phospholipid metabolism. Proteins placed by automatic annotation (unreviewed entries).

Sub-pathway: CDP-diacylglycerol from sn-glycerol 3-phosphate
Step 3 of 3: phosphatidate cytidylyltransferase (EC 2.7.7.41). Genes: H3H32_13745 (A0A7G5H432)
  a 1,2-diacyl-sn-glycero-3-phosphate + CTP + H(+) = a CDP-1,2-diacyl-sn-glycerol + diphosphate [RHEA:16229]
